Heme O biosynthesis in Aliidiomarina halalkaliphila

Class: Porphyrin-containing compound metabolism. Proteins placed by automatic annotation (unreviewed entries).

Sub-pathway: heme O from protoheme
Step 1 of 1: heme o synthase (EC 2.5.1.141). Genes: cyoE (FM042_08435, A0A552X1S3)
  heme b + (2E,6E)-farnesyl diphosphate + H2O = Fe(II)-heme o + diphosphate [RHEA:28070]
